# Mismatch repair - Butyricimonas virosa
KEGG pathway bvir03430
Organism: Butyricimonas virosa (Prokaryotes > Bacteria > Bacteroidota > Butyricimonas)
Derived from the reference map by orthology, which does not show that the pathway is active here.
Class: Genetic Information Processing > Replication and repair

Genes
  mutS (I6J59_02680): DNA mismatch repair protein MutS [K03555]
  I6J59_03715: DNA mismatch repair protein [K03555]
  I6J59_05740: hypothetical protein [K03555]
  I6J59_05590: DNA mismatch repair protein MutS [K07456]
  I6J59_08880: Smr/MutS family protein [K07456]
  mutL (I6J59_04740): DNA mismatch repair endonuclease MutL [K03572]
  I6J59_17705: UvrD-helicase domain-containing protein [K03657; EC 5.6.2.4]
  I6J59_18715: exodeoxyribonuclease V subunit gamma [K03657; EC 5.6.2.4]
  I6J59_13965: exodeoxyribonuclease VII large subunit [K03601; EC 3.1.11.6]
  xseB (I6J59_13960): exodeoxyribonuclease VII small subunit [K03602; EC 3.1.11.6]
  recJ (I6J59_07445): single-stranded-DNA-specific exonuclease RecJ [K07462; EC 3.1.-.-]
  I6J59_08295: single-stranded DNA-binding protein [K03111]
  I6J59_11080: single-stranded DNA-binding protein [K03111]
  dnaE (I6J59_03675): DNA polymerase III subunit alpha [K02337; EC 2.7.7.7]
  dnaN (I6J59_09810): DNA polymerase III subunit beta [K02338; EC 2.7.7.7]
  I6J59_16530: DNA polymerase III subunit gamma/tau [K02343; EC 2.7.7.7]
  holA (I6J59_13500): DNA polymerase III subunit delta [K02340; EC 2.7.7.7]
  I6J59_04780: DNA polymerase III subunit delta [K02341; EC 2.7.7.7]
  I6J59_09815: ribonuclease H-like domain-containing protein [K02342; EC 2.7.7.7]
  I6J59_11740: 3'-5' exonuclease [K02342; EC 2.7.7.7]
  I6J59_18760: 3'-5' exonuclease [K02342; EC 2.7.7.7]
  ligA (I6J59_09465): NAD-dependent DNA ligase LigA [K01972; EC 6.5.1.2]
